Thiamine diphosphate biosynthesis in Massariosphaeria phaeospora

Class: Cofactor biosynthesis. Proteins placed by automatic annotation (unreviewed entries).

Sub-pathway: thiamine diphosphate from thiamine
Step 1 of 1: thiamine diphosphokinase (EC 2.7.6.2). Genes: BDV95DRAFT_607930 (A0A7C8MJH5)
  thiamine + ATP = thiamine diphosphate + AMP + H(+) [RHEA:11576]

Sub-pathway: thiamine phosphate from 4-amino-2-methyl-5-diphosphomethylpyrimidine and 4-methyl-5-(2-phosphoethyl)-thiazole
Step 1 of 1: thiamine phosphate synthase (EC 2.5.1.3); hydroxyethylthiazole kinase (EC 2.7.1.50). Genes: BDV95DRAFT_291195 (A0A7C8I5C8)
  2-[(2R,5Z)-2-carboxy-4-methylthiazol-5(2H)-ylidene]ethyl phosphate + 4-amino-2-methyl-5-(diphosphooxymethyl)pyrimidine + 2 H(+) = thiamine phosphate + CO2 + diphosphate [RHEA:47844]
  2-(2-carboxy-4-methylthiazol-5-yl)ethyl phosphate + 4-amino-2-methyl-5-(diphosphooxymethyl)pyrimidine + 2 H(+) = thiamine phosphate + CO2 + diphosphate [RHEA:47848]
  4-methyl-5-(2-phosphooxyethyl)-thiazole + 4-amino-2-methyl-5-(diphosphooxymethyl)pyrimidine + H(+) = thiamine phosphate + diphosphate [RHEA:22328]
  5-(2-hydroxyethyl)-4-methylthiazole + ATP = 4-methyl-5-(2-phosphooxyethyl)-thiazole + ADP + H(+) [RHEA:24212]
